MapMan bin: Cell cycle > interphase > DNA replication > elongation > DNA polymerase epsilon complex
Species: Galdieria sulphuraria
Database: MapMan bin assignment (Mercator4 X4, Ensembl Plants 39)
Identifier: 13.2.2.3.3
Parent bin: Cell cycle > interphase > DNA replication > elongation
Child terms with annotated genes: Cell cycle > interphase > DNA replication > elongation > DNA polymerase epsilon complex > POL2/POLE1 catalytic component (1); Cell cycle > interphase > DNA replication > elongation > DNA polymerase epsilon complex > Dpb2 non-catalytic component (1)

Cell cycle > interphase > DNA replication > elongation > DNA polymerase epsilon complex > POL2/POLE1 catalytic component (1):
Gasu_04470

Cell cycle > interphase > DNA replication > elongation > DNA polymerase epsilon complex > Dpb2 non-catalytic component (1):
Gasu_51280
